# Carbon fixation pathways in prokaryotes - Nitrospina watsonii
KEGG pathway nwt00720
Organism: Nitrospina watsonii (Prokaryotes > Bacteria > Nitrospinota > Nitrospina)
Derived from the reference map by orthology, which does not show that the pathway is active here.
Class: Metabolism > Energy metabolism

Carbon fixation is an important pathway for autotrophs living in various environments. Plants and cyanobacteria fix CO2 as organic compounds using solar energy mainly by the reductive pentose phosphate cycle (also called Calvin cycle, Calvin-Benson cycle, or Calvin-Benson-Bassham cycle). There are, at least, five additional carbon fixation pathways known to exist in autotrophic bacteria and archaea, which differ in reducing compounds, energy source, and oxygen sensitivity of enzymes. (i) The reductive citric acid cycle (Arnon-Buchanan cycle) is found in microaerophiles and anaerobes, such as green sulfur bacteria. In one complete turn of this cycle, four molecules of CO2 are fixed by the enzymes that are sensitive to oxygen, resulting in the production of one molecule of oxaloacetate, which is itself an intermediate of the cycle. (ii) The reductive acetyl-CoA pathway (Wood-Ljungdahl pathway) is found in strictly anaerobic bacteria and archaea (Proteobacteria, Planctomycetes, Spirochaetes, and Euryarchaeota), some of which are methane-forming. A bifunctional enzyme, carbon monoxide dehydrogenase/acetyl-CoA synthase, catalyzes the reactions from CO2 to CO and from CO2 to a methyl group, and then to generate acetyl-CoA. (iii) The 3-hydroxypropionate bicycle is found in some green non-sulphur bacteria of the family Chloroflexaceae. In one complete turn of this bicycle, three molecules of bicarbonate are converted into one molecule of pyruvate. In addition, this bicycle provides the secondary benefit of useful intermediates for biosynthesis: acetyl-CoA, glyoxylate, and succinyl-CoA. (iv) The hydroxypropionate-hydroxybutyrate cycle is found in aerobic Crenarchaeota, Acidianus, Metallosphaera, and Sulfolobales. Some of the intermediates and the carboxylation reactions are the same as in the 3-hydroxypropionate bicycle. One complete turn of this cycle generates two molecules of acetyl-CoA, one of which is reutilized in the the cycle and the other is removed for cell material biosynthesis. (v) The dicarboxylate-hydroxybutyrate cycle was named after its intermediates: succinate (a kind of dicarboxylate) and hydroxybutyrate. This cycle has been found only in Ignicoccus hospitals, a strictly anaerobic hyperthermophilic archaea. Recent genome study suggests that this cycle may exist in Desulfurococcales (to which Ignicoccus belongs) and Thermoproteales (a taxon close to the origin of archaea). The first half of the cycle, from acetyl-CoA to succinate-CoA, corresponds to the reductive citric acid cycle and the latter half of the cycle, from succinate-CoA to two molecules of acetyl-CoA, corresponds to the hydroxypropionate-hydroxybutyrate cycle.

Reductive citrate cycle (Arnon-Buchanan cycle) (module M00173, partly present):
1) Acetyl-CoA => Pyruvate. 2 Reduced ferredoxin + Acetyl-CoA + CO2 + 2 H+ <=> 2 Oxidized ferredoxin + Pyruvate + CoA (R01196, EC 1.2.7.1). Catalysed by pyruvate ferredoxin oxidoreductase alpha subunit: porA (NSPWAT_0455), NSPWAT_1174; pyruvate ferredoxin oxidoreductase beta subunit: porB (NSPWAT_0456), forB (NSPWAT_1173); pyruvate ferredoxin oxidoreductase delta subunit: NSPWAT_0458; pyruvate ferredoxin oxidoreductase gamma subunit: porC (NSPWAT_0457), NSPWAT_1172.
2) Pyruvate => Phosphoenolpyruvate. ATP + Pyruvate + Orthophosphate <=> AMP + Phosphoenolpyruvate + Diphosphate (R00206, EC 2.7.9.1). Catalysed by pyruvate, orthophosphate dikinase: ppdK (NSPWAT_2709).
3) Phosphoenolpyruvate => Oxaloacetate. Reaction R00345. No gene is listed for this step.
4) Oxaloacetate => (S)-Malate. (S)-Malate + NAD+ <=> Oxaloacetate + NADH + H+ (R00342, EC 1.1.1.37). Catalysed by malate dehydrogenase: mdh (NSPWAT_0093).
5) (S)-Malate <=> Fumarate. (S)-Malate <=> Fumarate + H2O (R01082, EC 4.2.1.2). Catalysed by fumarate hydratase, class II: fumC (NSPWAT_2793).
6) Fumarate <=> Succinate. Quinone + Succinate <=> Hydroquinone + Fumarate (R02164, EC 1.3.5.1). Catalysed by succinate dehydrogenase flavoprotein subunit: sdhA (NSPWAT_0926), sdhA (NSPWAT_1095); succinate dehydrogenase iron-sulfur subunit: sdhB (NSPWAT_0925), sdhB (NSPWAT_1096); succinate dehydrogenase cytochrome b subunit: NSPWAT_1097.
7) Succinate => Succinyl-CoA. ATP + Succinate + CoA <=> ADP + Orthophosphate + Succinyl-CoA (R00405, EC 6.2.1.5). Catalysed by succinyl-CoA synthetase alpha subunit: sucD (NSPWAT_1179); succinyl-CoA synthetase beta subunit: sucC (NSPWAT_1180).
8) Succinyl-CoA => 2-Oxoglutarate. Reaction R01197. No gene is listed for this step.
9) 2-Oxoglutarate => Isocitrate. Isocitrate + NADP+ <=> 2-Oxoglutarate + CO2 + NADPH + H+ (R00267, EC 1.1.1.42). Catalysed by isocitrate dehydrogenase: icd (NSPWAT_0722).
10) Isocitrate => cis-Aconitate. Isocitrate <=> cis-Aconitate + H2O (R01900, EC 4.2.1.3). Catalysed by aconitate hydratase: acnA (NSPWAT_1516), acnA (NSPWAT_1965).
11) cis-Aconitate => Citrate. Citrate <=> cis-Aconitate + H2O (R01325, EC 4.2.1.3). Catalysed by aconitate hydratase: acnA.
12) Citrate => (3S)-Citryl-CoA. Reaction R01322. No gene is listed for this step.
13) (3S)-Citryl-CoA => Oxaloacetate + Acetyl-CoA. Reaction R00354. No gene is listed for this step.

Further reactions:
Acetyl-CoA => Malonyl-CoA. ATP + Acetyl-CoA + HCO3- <=> ADP + Orthophosphate + Malonyl-CoA (R00742, EC 6.4.1.2). Catalysed by acetyl-CoA carboxylase carboxyl transferase subunit alpha: accA (NSPWAT_0947); acetyl-CoA carboxylase carboxyl transferase subunit beta: accD (NSPWAT_1283).
Acetoacetyl-CoA => Acetyl-CoA. 2 Acetyl-CoA <=> CoA + Acetoacetyl-CoA (R00238, EC 2.3.1.9). Catalysed by acetyl-CoA C-acetyltransferase: atoB (NSPWAT_2282), NSPWAT_2472, phaA (NSPWAT_2474).
Formate + Tetrahydrofolate => 10-Formyltetrahydrofolate. Tetrahydrofolate + Formate + ATP <=> ADP + Orthophosphate + 10-Formyltetrahydrofolate (R00943, EC 6.3.4.3). Catalysed by formate--tetrahydrofolate ligase: fhs (NSPWAT_1051).
10-Formyltetrahydrofolate => 5,10-Methenyltetrahydrofolate. 5,10-Methenyltetrahydrofolate + H2O <=> 10-Formyltetrahydrofolate + H+ (R01655, EC 3.5.4.9). Catalysed by methylenetetrahydrofolate dehydrogenase (NADP+) / methenyltetrahydrofolate cyclohydrolase: folD (NSPWAT_0052).
5,10-Methenyltetrahydrofolate => 5,10-Methylenetetrahydrofolate. 5,10-Methylenetetrahydrofolate + NADP+ <=> 5,10-Methenyltetrahydrofolate + NADPH (R01220, EC 1.5.1.5). Catalysed by methylenetetrahydrofolate dehydrogenase (NADP+) / methenyltetrahydrofolate cyclohydrolase: folD.
5,10-Methylenetetrahydrofolate => 5-Methyltetrahydrofolate. 5-Methyltetrahydrofolate + NAD+ <=> 5,10-Methylenetetrahydrofolate + NADH + H+ (R07168, EC 1.5.1.54). Catalysed by methylenetetrahydrofolate reductase (NADH): metF (NSPWAT_1542).
Acetate => Acetyl-CoA. ATP + Acetate + CoA <=> AMP + Diphosphate + Acetyl-CoA (R00235, EC 6.2.1.1). Catalysed by acetyl-CoA synthetase: acsA (NSPWAT_1385).
